Organism: Kitasatospora atroaurantiaca. Proteins placed by automatic annotation (unreviewed entries).

Sub-pathway: heme O from protoheme
Step 1 of 1: heme o synthase (EC 2.5.1.141). Genes: ctaB (FB465_5200, A0A561EWS8)
  heme b + (2E,6E)-farnesyl diphosphate + H2O = Fe(II)-heme o + diphosphate [RHEA:28070]

Pathway: heme O biosynthesis (porphyrin-containing compound metabolism) in Kitasatospora atroaurantiaca.
